Protein lipoylation via endogenous pathway in Fluviicola taffensis DSM 16823

Class: Protein modification. Proteins placed by automatic annotation (unreviewed entries).

Sub-pathway: protein N(6)-(lipoyl)lysine from octanoyl-[acyl-carrier-protein]
Step 1 of 2: lipoyl(octanoyl) transferase (EC 2.3.1.181). Genes: lipB (Fluta_1980, F2IJS6)
  octanoyl-[ACP] + L-lysyl-[protein] = N(6)-octanoyl-L-lysyl-[protein] + holo-[ACP] + H(+) [RHEA:17665]
Step 2 of 2: lipoyl synthase (EC 2.8.1.8). Genes: lipA (Fluta_2251, F2IAT2)
  [[Fe-S] cluster scaffold protein carrying a second [4Fe-4S](2+) cluster] + N(6)-octanoyl-L-lysyl-[protein] + 2 oxidized [2Fe-2S]-[ferredoxin] + 2 S-adenosyl-L-methionine + 4 H(+) = [[Fe-S] cluster scaffold protein] + N(6)-[(R)-dihydrolipoyl]-L-lysyl-[protein] + 4 Fe(3+) + 2 hydrogen sulfide + 2 5'-deoxyadenosine + 2 L-methionine + 2 reduced [2Fe-2S]-[ferredoxin] [RHEA:16585]
